Organism: Vagococcus teuberi. Proteins placed by automatic annotation (unreviewed entries).

Sub-pathway: 2-oxobutanoate from L-threonine
Step 1 of 1: threonine ammonia-lyase (EC 4.3.1.19). Genes: ilvA (BHY08_09735, A0A1J0A830)
  L-threonine = 2-oxobutanoate + NH4(+) [RHEA:22108]

Sub-pathway: L-isoleucine from 2-oxobutanoate
Step 1 of 4: acetolactate synthase (EC 2.2.1.6). Genes: BHY08_09750 (A0A1J0A811), BHY08_09745 (A0A1J0A831)
  2 pyruvate + H(+) = (2S)-2-acetolactate + CO2 [RHEA:25249]
Step 2 of 4: ketol-acid reductoisomerase (NADP(+)) (EC 1.1.1.86); ketol-acid reductoisomerase [NAD(P)(+)] (EC 1.1.1.383). Genes: ilvC (BHY08_09740, A0A1J0A7Z8)
  (2R)-2,3-dihydroxy-3-methylbutanoate + NADP(+) = (2S)-2-acetolactate + NADPH + H(+) [RHEA:22068]
  (2R,3R)-2,3-dihydroxy-3-methylpentanoate + NADP(+) = (S)-2-ethyl-2-hydroxy-3-oxobutanoate + NADPH + H(+) [RHEA:13493]
Step 3 of 4: dihydroxy-acid dehydratase (EC 4.2.1.9). Genes: ilvD (BHY08_09755, A0A1J0A820)
  (2R,3R)-2,3-dihydroxy-3-methylpentanoate = (S)-3-methyl-2-oxopentanoate + H2O [RHEA:27694]
  (2R)-2,3-dihydroxy-3-methylbutanoate = 3-methyl-2-oxobutanoate + H2O [RHEA:24809]
Step 4 of 4: branched-chain-amino-acid transaminase (EC 2.6.1.42). Genes: BHY08_02270 (A0A1J0A4B5)
  L-valine + 2-oxoglutarate = 3-methyl-2-oxobutanoate + L-glutamate [RHEA:24813]
  L-isoleucine + 2-oxoglutarate = (S)-3-methyl-2-oxopentanoate + L-glutamate [RHEA:24801]
  L-leucine + 2-oxoglutarate = 4-methyl-2-oxopentanoate + L-glutamate [RHEA:18321]

Pathway: L-isoleucine biosynthesis (amino-acid biosynthesis) in Vagococcus teuberi.
